baicalein degradation (hydrogen peroxide detoxification)

Organism: Panicum hallii
Source: PhalliiCyc enzyme list, placed on PMN pathways by enzyme name (computationally predicted pathway/genome database)

Identifier: PWY-7214
Pathway class: Phenylpropanoid Derivative Degradation; Reactive Oxygen Species Degradation
Linked pathways: baicalin -> baicalein metabolism
Expected taxonomic range: Viridiplantae
Expected taxonomic range: Viridiplantae
References: PMID 12232215, 2152793, 20870416, 8593473, 10858442, 9575222, 10473572, 2643477

Summary (from the reference record of this pathway):
The degradation of baicalein, a main flavone found in the genus Scutellaria, is part of a novel and rapid detoxification process of hydrogen peroxide generated in oxidative bursts. Oxidative bursts are caused by mechanical damage or pathogen attacks and constitute a first response in plant defense [PMID 12232215]. Reactive oxygen species (ROS) are known to inhibit spore germination of fungal pathogens and are generally recognized for lowering pathogen viability. However, if not maintained at a non-lethal level hydrogen peroxide may cause irreparable oxidative damage to its host. Except for the hypersensitive response, which causes the death of host cells and creates a barrier against pathogens [PMID 2152793], plants need to keep a low level of ROS through the enzymatic action of peroxidases and catalases [PMID 20870416]. The first step in the pathway is the deglucuronidation of baicalin to baicalein catalyzed by the baicalin β-D-glucuronidase (baicalinase) (see baicalein metabolism), [PMID 8593473], [PMID 10858442]. This reaction produces baicalein which is an potent antifungal and antiviral agent. In addition baicalein is, besides luteolin, also the only substrate for anionic cell-wall associated peroxidases which catalyze its oxidation to 6,7-dehydrobaicalein. Three baicalein specific peroxidases have been cloned and characterized to date [PMID 9575222] [PMID 10473572]. Peroxidase 1 is special in a sense that, upon stress, it not only acts as an enzyme but also as an structural protein that covalently cross-links with lignincellulose and in doing so reinforces the stability of the cell wall. In the presence of hydrogen peroxide peroxidase 1 becomes insoluble, hence, acts like defense-related structural proteins (extensins and proline-rich proteins) [PMID 2643477]. This reaction is catalyzed by peroxidase itself and efficiently consummates hydrogen peroxide. The other two baicalein specific peroxidases (peroxidase 2 and 3) remain soluble upon stress, hence act not as structural proteins but also efficiently detoxify hydrogen peroxide. The pathway is activated in a short time after exposure to stress. It was proposed that the constitutive presence of the peroxidases and the substrates, i.e. baicalein allow for such a rapid response as the peroxidases are not up-regulated under stress [PMID 10473572].

Reaction steps:
1. baicalin + H2O => baicalein + D-glucopyranuronate (EC 3.2.1.167; RXN-11760)
   no enzyme is linked to this step in the database
2. baicalein + hydrogen peroxide => 6,7-dehydrobaicalein + 2 H2O (EC 1.11.1.7; RXN-14240)
   enzyme: baicalein peroxidase, encoded by Pahal.5G400600

Genes (1): Pahal.5G400600
